beta-Alanine metabolism - Peptostreptococcus equinus
KEGG pathway peb00410
Organism: Peptostreptococcus equinus (Prokaryotes > Bacteria > Clostridia > Peptostreptococcus)
Projected from a reference pathway through KEGG orthologs, so not all of it need apply to this organism.
Class: Metabolism > Metabolism of other amino acids

Pyrimidine degradation, uracil => beta-alanine, thymine => 3-aminoisobutanoate (module M00046, complete in this genome)
(1) Uracil <=> 5,6-Dihydrouracil. 5,6-Dihydrouracil + NAD+ <=> Uracil + NADH + H+ (R00977, EC 1.3.1.1). Catalysed by dihydropyrimidine dehydrogenase (NAD+) subunit PreT: O0R46_09745; dihydropyrimidine dehydrogenase (NAD+) subunit PreA: preA (O0R46_09740).
(2) 5,6-Dihydrouracil <=> 3-Ureidopropionate. 5,6-Dihydrouracil + H2O <=> 3-Ureidopropionate (R02269, EC 3.5.2.2). Catalysed by dihydropyrimidinase: hydA (O0R46_09760).
(3) 3-Ureidopropionate <=> beta-Alanine. 3-Ureidopropionate + H2O <=> beta-Alanine + CO2 + Ammonia (R00905, EC 3.5.1.6). Catalysed by beta-ureidopropionase / N-carbamoyl-L-amino-acid hydrolase: O0R46_09765.
(4) New starting compound: Thymine => (R)-5,6-Dihydrothymine. (R)-5,6-Dihydrothymine + NAD+ <=> Thymine + NADH + H+ (R11026, EC 1.3.1.1). Catalysed by dihydropyrimidine dehydrogenase (NAD+) subunit PreT: O0R46_09745; dihydropyrimidine dehydrogenase (NAD+) subunit PreA: preA.
(5) (R)-5,6-Dihydrothymine => (R)-3-Ureidoisobutyrate. (R)-5,6-Dihydrothymine + H2O <=> (R)-3-Ureidoisobutyrate (R03055, EC 3.5.2.2). Catalysed by dihydropyrimidinase: hydA.
(6) (R)-3-Ureidoisobutyrate => (R)-3-Amino-2-methylpropanoate. (R)-3-Ureidoisobutyrate + H2O <=> (R)-3-Amino-2-methylpropanoate + CO2 + Ammonia (R04666, EC 3.5.1.6). Catalysed by beta-ureidopropionase / N-carbamoyl-L-amino-acid hydrolase: O0R46_09765.

Further reactions
  beta-Alanine => Pantothenate. ATP + (R)-Pantoate + beta-Alanine <=> AMP + Diphosphate + Pantothenate (R02473, EC 6.3.2.1). Catalysed by pantoate--beta-alanine ligase: panC (O0R46_10030).

Modules complete in this genome
  Pyrimidine degradation, uracil => beta-alanine, thymine => 3-aminoisobutanoate (M00046)
